Organism: Hanseniaspora valbyensis NRRL Y-1626. Proteins placed by automatic annotation (unreviewed entries).

Sub-pathway: (S)-dihydroorotate from bicarbonate
Step 2 of 3: aspartate carbamoyltransferase (EC 2.1.3.2); carbamoyl-phosphate synthase (glutamine-hydrolyzing) (EC 6.3.5.5); carbamoyl-phosphate synthase (ammonia) (EC 6.3.4.16); glutaminase (EC 3.5.1.2). Genes: HANVADRAFT_24421 (A0A1B7TDH9)
  carbamoyl phosphate + L-aspartate = N-carbamoyl-L-aspartate + phosphate + H(+) [RHEA:20013]
  hydrogencarbonate + L-glutamine + 2 ATP + H2O = carbamoyl phosphate + L-glutamate + 2 ADP + phosphate + 2 H(+) [RHEA:18633]
  hydrogencarbonate + NH4(+) + 2 ATP = carbamoyl phosphate + 2 ADP + phosphate + 2 H(+) [RHEA:18029]
  L-glutamine + H2O = L-glutamate + NH4(+) [RHEA:15889]

Sub-pathway: orotate from (S)-dihydroorotate (quinone route)
Step 1 of 1: dihydroorotate dehydrogenase (quinone) (EC 1.3.5.2). Genes: HANVADRAFT_53990 (A0A1B7T9C5)
  (S)-dihydroorotate + a quinone = orotate + a quinol [RHEA:30187]

Not placed at a step:
Other members. Genes: HANVADRAFT_39685 (A0A1B7TDF6)

Pathway: UMP biosynthesis via de novo pathway (pyrimidine metabolism) in Hanseniaspora valbyensis NRRL Y-1626.
